N(7)-methylguanine-tRNA biosynthesis in Naganishia liquefaciens

Class: tRNA modification. Proteins placed by automatic annotation (unreviewed entries).

Member: tRNA (guanine(46)-N(7))-methyltransferase (EC 2.1.1.33). Genes: TRM8 (NliqN6_4592, A0A8H3TVW8)
  guanosine(46) in tRNA + S-adenosyl-L-methionine = N(7)-methylguanosine(46) in tRNA + S-adenosyl-L-homocysteine [RHEA:42708]
Other members. Genes: NliqN6_0221 (A0A8H3TMZ5)
